# Ubiquinone and other terpenoid-quinone biosynthesis - Micromonospora endophytica
KEGG pathway meno00130
Organism: Micromonospora endophytica (Prokaryotes > Bacteria > Actinomycetota > Micromonospora)
Genes are placed on KEGG's reference pathway by orthology. The organism may not use every step.
Only part of this genome's gene assignments is listed here.
Class: Metabolism > Metabolism of cofactors and vitamins

Menaquinone biosynthesis, futalosine pathway (module M00930, complete in this genome)
1) Chorismate => 3-[(1-Carboxyvinyl)oxy]benzoate. Chorismate <=> 3-[(1-Carboxyvinyl)oxy]benzoate + H2O (R10666, EC 4.2.1.151). Catalysed by chorismate dehydratase: mqnA (Jiend_24900).
2) 3-[(1-Carboxyvinyl)oxy]benzoate => 6-Amino-6-deoxyfutalosine. S-Adenosyl-L-methionine + 3-[(1-Carboxyvinyl)oxy]benzoate + H2O <=> 6-Amino-6-deoxyfutalosine + L-Methionine + HCO3- (R10667, EC 2.5.1.120). Catalysed by aminodeoxyfutalosine synthase: mqnE (Jiend_25040).
3) 6-Amino-6-deoxyfutalosine => Futalosine. 6-Amino-6-deoxyfutalosine + H2O <=> Futalosine + Ammonia (R10695, EC 3.5.4.40). Catalysed by aminodeoxyfutalosine deaminase: Jiend_07610, Jiend_60130.
4) Futalosine => Dehypoxanthine futalosine. Futalosine + H2O <=> Dehypoxanthine futalosine + Hypoxanthine (R08587, EC 3.2.2.26). Catalysed by futalosine hydrolase: Jiend_23310.
5) Dehypoxanthine futalosine => Cyclic dehypoxanthine futalosine. Dehypoxanthine futalosine + S-Adenosyl-L-methionine <=> Cyclic dehypoxanthine futalosine + 5'-Deoxyadenosine + L-Methionine (R08588, EC 1.21.98.1). Catalysed by cyclic dehypoxanthinyl futalosine synthase: mqnC (Jiend_24770).
6) Cyclic dehypoxanthine futalosine => 1,4-Dihydroxy-6-naphthoate. Cyclic dehypoxanthine futalosine <=> 1,4-Dihydroxy-6-naphthoate + Glycerone (R08589, EC 4.1.99.29). Catalysed by 5,8-dihydroxy-2-naphthoate synthase: mqnD (Jiend_23330).

Ubiquinone biosynthesis, prokaryotes, chorismate (+ polyprenyl-PP) => ubiquinol (module M00117, partly present)
1) Chorismate <=> 4-Hydroxybenzoate. Reaction R01302.
2) 4-Hydroxybenzoate + all-trans-Polyprenyl diphosphate => 4-Hydroxy-3-polyprenylbenzoate. all-trans-Polyprenyl diphosphate + 4-Hydroxybenzoate <=> 4-Hydroxy-3-polyprenylbenzoate + Diphosphate (R05000, EC 2.5.1.39). Catalysed by 4-hydroxybenzoate polyprenyltransferase: ubiA (Jiend_25140).
3) 4-Hydroxy-3-polyprenylbenzoate => 2-Polyprenylphenol. 2-Polyprenylphenol + CO2 <=> 4-Hydroxy-3-polyprenylbenzoate (R04985, EC 4.1.1.98). Catalysed by 4-hydroxy-3-polyprenylbenzoate decarboxylase: Jiend_25150; flavin prenyltransferase: ubiX (Jiend_25130).
4) 2-Polyprenylphenol => 2-Polyprenyl-6-hydroxyphenol. Reaction R08768.
5) 2-Polyprenyl-6-hydroxyphenol => 2-Polyprenyl-6-methoxyphenol. 2-Polyprenyl-6-hydroxyphenol + S-Adenosyl-L-methionine <=> 2-Polyprenyl-6-methoxyphenol + S-Adenosyl-L-homocysteine (R08769, EC 2.1.1.222). Catalysed by 2-polyprenyl-6-hydroxyphenyl methylase / 3-demethylubiquinone-9 3-methyltransferase: Jiend_32970.
6) 2-Polyprenyl-6-methoxyphenol => 2-Methoxy-6-all-trans-polyprenyl-1,4-benzoquinol. Reaction R12658.
7) 2-Methoxy-6-all-trans-polyprenyl-1,4-benzoquinol => 5-Methoxy-2-methyl-3-(all-trans-polyprenyl)benzene-1,4-diol. S-Adenosyl-L-methionine + 2-Methoxy-6-all-trans-polyprenyl-1,4-benzoquinol <=> S-Adenosyl-L-homocysteine + 5-Methoxy-2-methyl-3-(all-trans-polyprenyl)benzene-1,4-diol (R09737, EC 2.1.1.201). Catalysed by demethylmenaquinone methyltransferase / 2-methoxy-6-polyprenyl-1,4-benzoquinol methylase: menG (Jiend_24750).
8) 5-Methoxy-2-methyl-3-(all-trans-polyprenyl)benzene-1,4-diol => 3-Demethylubiquinol. Reaction R12067.
9) 3-Demethylubiquinol => Ubiquinol. S-Adenosyl-L-methionine + 3-Demethylubiquinol <=> S-Adenosyl-L-homocysteine + Ubiquinol (R12657, EC 2.1.1.64). Catalysed by 2-polyprenyl-6-hydroxyphenyl methylase / 3-demethylubiquinone-9 3-methyltransferase: Jiend_32970.

Further reactions
1,4-Dihydroxy-2-naphthoyl-CoA => 1,4-Dihydroxy-2-naphthoate. 1,4-Dihydroxy-2-naphthoyl-CoA + H2O <=> 1,4-Dihydroxy-2-naphthoate + CoA (R07262, EC 3.1.2.28). Catalysed by 1,4-dihydroxy-2-naphthoyl-CoA hydrolase: Jiend_05070.
Demethylmenaquinol => Menaquinol. Demethylmenaquinol + S-Adenosyl-L-methionine <=> Menaquinol + S-Adenosyl-L-homocysteine (R09736, EC 2.1.1.163). Catalysed by demethylmenaquinone methyltransferase / 2-methoxy-6-polyprenyl-1,4-benzoquinol methylase: menG.
Phylloquinone => Phylloquinol. Phylloquinone + NADH + H+ <=> Phylloquinol + NAD+ (R03816, EC 1.6.5.2). Catalysed by NAD(P)H dehydrogenase (quinone): wrbA (Jiend_49380), Jiend_53590.
Menaquinone => Menaquinol. Menaquinone + H+ + NADH <=> Menaquinol + NAD+ (R02964, EC 1.6.5.2). Catalysed by NAD(P)H dehydrogenase (quinone): wrbA, Jiend_53590.
3-(4-Hydroxyphenyl)pyruvate => Homogentisate. 3-(4-Hydroxyphenyl)pyruvate + Oxygen <=> Homogentisate + CO2 (R02521, EC 1.13.11.27). Catalysed by 4-hydroxyphenylpyruvate dioxygenase: Jiend_33170.
2-Polyprenyl-6-methoxy-1,4-benzoquinone + S-Adenosyl-L-methionine <=> 2-Polyprenyl-3-methyl-6-methoxy-1,4-benzoquinone + S-Adenosyl-L-homocysteine (R08774). Catalysed by demethylmenaquinone methyltransferase / 2-methoxy-6-polyprenyl-1,4-benzoquinol methylase: menG.

Modules complete in this genome
Menaquinone biosynthesis, futalosine pathway (M00930)
